Gluconeogenesis in Mycetocola zhadangensis

Class: Carbohydrate biosynthesis. Proteins placed by automatic annotation (unreviewed entries).

Member: phosphoenolpyruvate carboxykinase (GTP) (EC 4.1.1.32). Genes: pckG (D9V28_11410, A0A3L7IWR8)
  oxaloacetate + GTP = phosphoenolpyruvate + GDP + CO2 [RHEA:10388]
Member: fructose-bisphosphatase (EC 3.1.3.11). Genes: D9V28_01995 (A0A3L7J895), glpX (D9V28_02000, A0A3L7JAY0)
  beta-D-fructose 1,6-bisphosphate + H2O = beta-D-fructose 6-phosphate + phosphate [RHEA:11064]
Member: triose-phosphate isomerase (EC 5.3.1.1). Genes: tpiA (D9V28_05055, A0A3L7J702)
  D-glyceraldehyde 3-phosphate = dihydroxyacetone phosphate [RHEA:18585]
Member: pyruvate carboxylase (EC 6.4.1.1). Genes: D9V28_05645 (A0A3L7J6I6)
  hydrogencarbonate + pyruvate + ATP = oxaloacetate + ADP + phosphate + H(+) [RHEA:20844]
